Phosphatidylethanolamine biosynthesis in Mycolicibacterium phlei DSM 43239 = CCUG 21000

Class: Phospholipid metabolism. Proteins placed by automatic annotation (unreviewed entries).

Sub-pathway: phosphatidylethanolamine from CDP-diacylglycerol
Step 2 of 2: phosphatidylserine decarboxylase (EC 4.1.1.65). Genes: psd (MPHL21000_01705, A0A5N5VDE1)
  a 1,2-diacyl-sn-glycero-3-phospho-L-serine + H(+) = a 1,2-diacyl-sn-glycero-3-phosphoethanolamine + CO2 [RHEA:20828]
